# Cytoskeleton organisation > microfilament network > actin polymerisation > SCAR/WAVE ARP2/3-activating complex > component PIROGI

Organism: Spirodela polyrhiza
Source: MapMan bin assignment (PLAZA 5.0)

Genes assigned to this bin (1):
- Spipo11G0059700

Identifier: 20.2.2.2.1
Parent bin: Cytoskeleton organisation > microfilament network > actin polymerisation > SCAR/WAVE ARP2/3-activating complex
